Organism: Zea mays

Ligands in cell-cell communication lists:
1. A0A3L6EKV8: listed by PlantPhoneDB; from orthologs
2. B6TSK4: listed by PlantPhoneDB; from orthologs
3. LOC100284338: listed by PlantPhoneDB; from orthologs

Receptor: LOC103632922